Organism: Luteibacter rhizovicinus DSM 16549. Proteins placed by automatic annotation (unreviewed entries).

Member: UDP-glucose 4-epimerase (EC 5.1.3.2). Genes: BJI69_16910 (A0A0G9HFT3)
  UDP-alpha-D-glucose = UDP-alpha-D-galactose [RHEA:22168]

Pathway: galactose metabolism (carbohydrate metabolism) in Luteibacter rhizovicinus DSM 16549.
